Organism: Spirodela polyrhiza
Source: MapMan bin assignment (MapMan store resource 545)

Genes assigned to this bin (1):
- spipo27g0016300

MapMan bin: Coenzyme metabolism > chlorophyll metabolism > chlorophyll catabolism > PAO-phyllobilin pathway > pheophytin pheophorbide hydrolase (PPH)
Identifier: 7.13.2.5.2
Parent bin: Coenzyme metabolism > chlorophyll metabolism > chlorophyll catabolism > PAO-phyllobilin pathway
